Phospholipid metabolism in Stylophora pistillata

Class: Lipid metabolism. Proteins placed by automatic annotation (unreviewed entries).

Other members. Genes: Lpcat2 (AWC38_SpisGene13492, A0A2B4RXV8), Lpcat2 (AWC38_SpisGene13491, A0A2B4S0I0), PPAPDC1A (AWC38_SpisGene2544, A0A2B4STC1)
